EMBL GEMs Spiroplasma kunkelii CR2 3x: Alternate Carbon Metabolism
Organism: Spiroplasma kunkelii CR2 3x
28 reactions and 12 genes.
The model file names no subsystems; reactions are grouped by the subsystem or pathway that their identifiers have in BiGG, VMH, KEGG or MetaCyc, so a group may be only a fragment of its pathway.

reaction | equation | compartment | EC | gene rule | PMID
ALCD19: Alcohol dehydrogenase (glycerol) | D-Glyceraldehyde + H+ + NADH <=> Glycerol + NAD+ | cytosol | 1.1.1.72 | - | -
ALDD2x: Aldehyde dehydrogenase (acetaldehyde, NAD) | Acetaldehyde + H2O + NAD+ => Acetate + 2 H+ + NADH | cytosol | 1.2.1.5 | WP_053390750.1 | -
AMANK: N-acetyl-D-mannosamine kinase | N-Acetyl-D-mannosamine + ATP => N-Acetyl-D-mannosamine 6-phosphate + ADP + H+ | cytosol | 2.7.1.60 | WP_053390410.1 | -
AMANAPEr: N-acetylmannosamine 6-phosphate epimerase | N-Acetyl-D-mannosamine 6-phosphate <=> N-Acetyl-D-glucosamine 6-phosphate | cytosol | 5.1.3.9 | - | -
ARGDr: Arginine deiminase | L-Arginine + H2O => L-Citrulline + Ammonium | cytosol | 3.5.3.6 | WP_053390468.1 | -
FRUK: Fructose-1-phosphate kinase | ATP + D-Fructose 1-phosphate => ADP + D-Fructose 1,6-bisphosphate + H+ | cytosol | 2.7.1.56 | WP_053390608.1 | -
G3PD2: Glycerol-3-phosphate dehydrogenase (NADP) | Glycerol 3-phosphate + NADP+ <=> Dihydroxyacetone phosphate + H+ + NADPH | cytosol | 1.1.1.94 | WP_053390727.1 | -
TGBPA: Tagatose-bisphosphate aldolase | D-Tagatose 1,6-biphosphate <=> Dihydroxyacetone phosphate + Glyceraldehyde 3-phosphate | cytosol | 4.1.2.40 | - | -
GLTPD: Galactitol-1-phosphate dehydrogenase | Galactitol 1-phosphate + NAD+ <=> H+ + NADH + D-Tagatose 6-phosphate | cytosol | 1.1.1.251, 1.1.1. | - | -
PFK_2: Phosphofructokinase | ATP + D-Tagatose 6-phosphate => ADP + H+ + D-Tagatose 1,6-biphosphate | cytosol | 2.7.1.56 | WP_053390820.1 | -
LCADi: Lactaldehyde dehydrogenase | H2O + L-Lactaldehyde + NAD+ => 2 H+ + L-Lactate + NADH | cytosol | 1.2.1.22 | WP_053390750.1 | -
LCARS: Lacaldehyde reductase (S-propane-1,2-diol forming) | H+ + L-Lactaldehyde + NADH <=> (S)-Propane-1,2-diol + NAD+ | cytosol | 1.1.1.77 | - | -
MMM: Methylmalonyl-CoA mutase | Succinyl-CoA => (S)-Methylmalonyl-CoA | cytosol | - | - | -
PGMT: Phosphoglucomutase | D-Glucose 1-phosphate <=> D-Glucose 6-phosphate | cytosol | 5.4.2.5 | WP_053390732.1 | -
TRE6PS: Alpha,alpha-trehalose-phosphate synthase (UDP-forming) | D-Glucose 6-phosphate + UDPglucose => H+ + Alpha,alpha'-Trehalose 6-phosphate + UDP | cytosol | 2.4.1.15 | - | -
TRE6PH: Trehalose-6-phosphate hydrolase | H2O + Alpha,alpha'-Trehalose 6-phosphate => D-Glucose 6-phosphate + D-Glucose | cytosol | 3.2.1.93 | WP_053391092.1 | -
PMANM: Phosphomannomutase | D-Mannose 1-phosphate <=> D-Mannose 6-phosphate | cytosol | 5.4.2.8 | WP_053390557.1 | -
MN6PP: Mannose 6-phosphate phosphatase | H2O + D-Mannose 6-phosphate => D-Mannose + Phosphate | cytosol | - | WP_083436087.1 or WP_083436132.1 | -
HEX4: Hexokinase (D-mannose:ATP) | ATP + D-Mannose => ADP + H+ + D-Mannose 6-phosphate | cytosol | 2.7.1.7 | - | -
PPM: Phosphopentomutase | Alpha-D-Ribose 1-phosphate <=> Alpha-D-Ribose 5-phosphate | cytosol | 5.4.2, 5.4.2.2, 5.4.2.7 | - | -
R5PP: Ribose 5-phosphate phosphatase | H2O + Alpha-D-Ribose 5-phosphate => Phosphate + D-Ribose | cytosol | - | WP_083436087.1 or WP_083436132.1 | -
RBK: Ribokinase | ATP + D-Ribose => ADP + H+ + Alpha-D-Ribose 5-phosphate | cytosol | 2.7.1.15 | - | -
R5PPpp: Ribose 5-phosphate phosphatase | H2O + Alpha-D-Ribose 5-phosphate => Phosphate + D-Ribose | periplasm | - | - | -
ACCOAL: Acetate-CoA ligase (ADP-forming) | ATP + CoA + Propionate (n-C3:0) => ADP + Phosphate + Propanoyl-CoA | cytosol | 6.2.1.13 | - | -
PTA2: Phosphate acetyltransferase | Phosphate + Propanoyl-CoA => CoA + Propanoyl phosphate | cytosol | 2.3.1.8 | - | -
PPAKr: Propionate kinase | ADP + Propanoyl phosphate <=> ATP + Propionate (n-C3:0) | cytosol | 2.7.2.15 | WP_053390627.1 | -
F6PP: D-fructose 6-phosphate phosphatase | D-Fructose 6-phosphate + H2O => D-Fructose + Phosphate | cytosol | - | WP_083436087.1 or WP_083436132.1 | -
HEX7: Hexokinase (D-fructose:ATP) | ATP + D-Fructose => ADP + D-Fructose 6-phosphate + H+ | cytosol | 2.7.1.4 | - | -

Genes: WP_053390750.1, WP_053390410.1, WP_053390468.1, WP_083436087.1, WP_083436132.1, WP_053390608.1, WP_053390727.1, WP_053390820.1, WP_053390732.1, WP_053390557.1, WP_053390627.1, WP_053391092.1